fatty acid elongation -- saturated

Organism: Oryza nivara
Source: OnivaraCyc enzyme list, placed on PMN pathways by enzyme name (computationally predicted pathway/genome database)

Identifier: FASYN-ELONG-PWY
Pathway class: Fatty Acid Biosynthesis
Linked pathways: an acetoacetyl-[acp] -> fatty acid biosynthesis initiation I
Evidence in the reference record: experimental

Summary (from the reference record of this pathway):
The existence of this pathway in Arabidopsis is supported by literature evidence. The computational assignments of enzymes and genes to the pathway remain to be validated. Condensing enzymes, KAS I and KAS II are responsible for the elongation steps from C4 to C16, and from C16 to C18, respectively.

Steps:
1. a 2,3,4-saturated fatty acyl-[acp] + a malonyl-[acp] + H+ => a 3-oxoacyl-[acyl-carrier protein] + CO2 + a soluble [acyl-carrier protein] (EC 2.3.1.179, 2.3.1.41; 3-OXOACYL-ACP-SYNTH-RXN)
   no enzyme is linked to this step in the database
2. a 3-oxoacyl-[acyl-carrier protein] + NADPH + H+ => a (3R)-3-hydroxyacyl-[acyl-carrier protein] + NADP+ (EC 1.1.1.100; 3-OXOACYL-ACP-REDUCT-RXN)
   enzyme: 3-oxoacyl-[ACP] reductase, encoded by ONIVA02G22630, ONIVA12G07160, ONIVA02G19080, ONIVA10G03260, ONIVA09G08690, ONIVA08G22640
3. a (3R)-3-hydroxyacyl-[acyl-carrier protein] => a trans-2-enoyl-[acyl-carrier protein] + H2O (EC 4.2.1.59; 3-HYDROXYDECANOYL-ACP-DEHYDR-RXN)
   enzyme: 3-hydroxyacyl-[acp] dehydratase, encoded by ONIVA05G18650, ONIVA10G03260, ONIVA08G02210
4. a trans-2-enoyl-[acyl-carrier protein] + NADH + H+ => a 2,3,4-saturated fatty acyl-[acp] + NAD+ (EC 1.3.1.9; ENOYL-ACP-REDUCT-NADH-RXN)
   enzyme: 2,3,4-saturated fatty acyl-[acp]:NAD+ oxidoreductase, encoded by ONIVA09G03640, ONIVA08G20610, ONIVA08G11470
5. NADPH + a trans-2-enoyl-[acyl-carrier protein] + H+ => a 2,3,4-saturated fatty acyl-[acp] + NADP+ (EC 1.3.1.10, 1.3.1.104, 1.3.1.39; ENOYL-ACP-REDUCT-NADPH-RXN)
   enzyme: 2,3,4-saturated fatty acyl-[acp] dehydrogenase, encoded by ONIVA02G24040, ONIVA12G00030, ONIVA12G00180, ONIVA11G04170, ONIVA10G03260
   follows step 3

Genes (15): ONIVA02G22630, ONIVA12G07160, ONIVA02G19080, ONIVA10G03260, ONIVA09G08690, ONIVA08G22640, ONIVA05G18650, ONIVA08G02210, ONIVA09G03640, ONIVA08G20610, ONIVA08G11470, ONIVA02G24040, ONIVA12G00030, ONIVA12G00180, ONIVA11G04170
